One subsystem of EMBL GEMs Mycobacterium wolinskyi ATCC 700010, a genome-scale metabolic model of Mycobacterium wolinskyi ATCC 700010: 4 reactions and 2 genes.
The model file names no subsystems; reactions are grouped by the subsystem or pathway that their identifiers have in BiGG, VMH, KEGG or MetaCyc, so a group may be only a fragment of its pathway.

- Cyanate [extracellular space] + H+ [extracellular space] → Cyanate [cytosol] + H+ [cytosol]. Cyanate transport via proton symport, encoded by WP_085142214.1.
- D-Glucarate [extracellular space] + H+ [extracellular space] ⇌ D-Glucarate [cytosol] + H+ [cytosol]. D-glucarate transport via proton symport, reversible, no gene assigned.
- 3-hydroxycinnamic acid [extracellular space] + H+ [extracellular space] ⇌ 3-hydroxycinnamic acid [cytosol] + H+ [cytosol]. 3-hydroxycinnamic acid transport via proton symport, reversible, encoded by WP_085146253.1.
- 3-(3-hydroxy-phenyl)propionate [extracellular space] + H+ [extracellular space] ⇌ 3-(3-hydroxy-phenyl)propionate [cytosol] + H+ [cytosol]. 3-(3-hydroxyphenyl)propionate transport via proton symport, reversible, encoded by WP_085146253.1.

Genes: WP_085142214.1, WP_085146253.1

Subsystem: Putative Transporters